Organism: Chenopodium quinoa
Source: MapMan bin assignment (MapMan store resource 546)

Genes assigned to this bin (3):
- aur62024451-ra
- aur62026040-ra
- aur62041338-ra

MapMan bin: RNA processing > RNA modification > tRNA maturation > tRNA thiolation CTU1-URM1 pathway > CTU1-CTU2 tRNA thiouridylase complex > component CTU2
Identifier: 16.2.4.13.4.2
Parent bin: RNA processing > RNA modification > tRNA maturation > tRNA thiolation CTU1-URM1 pathway > CTU1-CTU2 tRNA thiouridylase complex
